# Nucleotide excision repair - Peromyscus leucopus (white-footed mouse)
KEGG pathway pleu03420
Organism: Peromyscus leucopus (white-footed mouse) (Eukaryotes > Animals > Mammals > Rodents)
The steps and any description are KEGG's general ones. This genome's genes are matched to them by orthology.
Class: Genetic Information Processing > Replication and repair

[Genes]
  Cdk7 (114703858): cyclin-dependent kinase 7 isoform X1 [K02202; EC 2.7.11.22, 2.7.11.23]
  Pole (114682909): DNA polymerase epsilon catalytic subunit A [K02324; EC 2.7.7.7]
  Pole2 (114684329): DNA polymerase epsilon subunit 2 isoform X1 [K02325; EC 2.7.7.7]
  Pole3 (114683720): DNA polymerase epsilon subunit 3 [K02326; EC 2.7.7.7]
  Pold1 (114684355): DNA polymerase delta catalytic subunit isoform X2 [K02327; EC 2.7.7.7]
  Pold2 (114693982): DNA polymerase delta subunit 2 [K02328]
  Polr2a (114693182): DNA-directed RNA polymerase II subunit RPB1 [K03006; EC 2.7.7.6]
  Polr2l (114693846): DNA-directed RNA polymerases I, II, and III subunit RPABC5 [K03007]
  Polr2j (114710318): DNA-directed RNA polymerase II subunit RPB11-a [K03008]
  114698800: DNA-directed RNA polymerases I, II, and III subunit RPABC4-like [K03009]
  Polr2k (114703637): DNA-directed RNA polymerases I, II, and III subunit RPABC4 [K03009]
  114705048: DNA-directed RNA polymerases I, II, and III subunit RPABC4-like [K03009]
  114706871: DNA-directed RNA polymerases I, II, and III subunit RPABC4-like [K03009]
  114708131: DNA-directed RNA polymerases I, II, and III subunit RPABC4-like [K03009]
  Polr2b (114681027): DNA-directed RNA polymerase II subunit RPB2 [K03010; EC 2.7.7.6]
  Polr2c (114694494): DNA-directed RNA polymerase II subunit RPB3 [K03011]
  Polr2d (114691653): DNA-directed RNA polymerase II subunit RPB4 [K03012]
  Polr2e (114684122): DNA-directed RNA polymerases I, II, and III subunit RPABC1 [K03013]
  Polr2f (114694255): DNA-directed RNA polymerases I, II, and III subunit RPABC2 [K03014]
  Polr2g (114683640): DNA-directed RNA polymerase II subunit RPB7 [K03015]
  Polr2h (114683329): DNA-directed RNA polymerases I, II, and III subunit RPABC3 isoform X1 [K03016]
  Polr2i (114681654): DNA-directed RNA polymerase II subunit RPB9 isoform X1 [K03017]
  Gtf2h1 (114685653): general transcription factor IIH subunit 1 [K03141]
  114703868: general transcription factor IIH subunit 2 [K03142]
  Gtf2h3 (114704510): general transcription factor IIH subunit 3 [K03143]
  Gtf2h4 (114687015): general transcription factor IIH subunit 4 [K03144]
  Pold3 (114698711): LOW QUALITY PROTEIN: DNA polymerase delta subunit 3 [K03504]
  Pold4 (114686004): DNA polymerase delta subunit 4 [K03505]
  Pole4 (114694431): DNA polymerase epsilon subunit 4 [K03506; EC 2.7.7.7]
  Rbx1 (114694298): E3 ubiquitin-protein ligase RBX1 [K03868; EC 2.3.2.32]
  114707186: E3 ubiquitin-protein ligase RBX1-like [K03868; EC 2.3.2.32]
  Pcna (114699526): proliferating cell nuclear antigen [K04802]
  Ccnh (114710512): cyclin-H [K06634]
  Rpa1 (114691427): replication protein A 70 kDa DNA-binding subunit [K07466]
  Ddb2 (114699687): DNA damage-binding protein 2 [K10140]
  Ercc8 (114703434): DNA excision repair protein ERCC-8 isoform X1 [K10570]
  114688000: LOW QUALITY PROTEIN: cullin-4A-like [K10609]
  Cul4a (114701247): cullin-4A isoform X1 [K10609]
  Cul4b (114709744): cullin-4B isoform X1 [K10609]
  Ddb1 (114703417): DNA damage-binding protein 1 isoform X2 [K10610]
  Rpa2 (114705962): replication protein A 32 kDa subunit [K10739]
  Rpa3 (114693467): replication protein A 14 kDa subunit [K10740]
  Rpa4 (114696998): replication protein A 30 kDa subunit [K10741]
  114689303: LOW QUALITY PROTEIN: DNA ligase 1-like [K10747; EC 6.5.1.1, 6.5.1.6, 6.5.1.7]
  Lig1 (114703897): DNA ligase 1 isoform X2 [K10747; EC 6.5.1.1, 6.5.1.6, 6.5.1.7]
  Rfc1 (114702015): replication factor C subunit 1 isoform X1 [K10754]
  Rfc2 (114693648): replication factor C subunit 2 isoform X2 [K10755]
  Rfc4 (114697111): replication factor C subunit 4 isoform X1 [K10755]
  Rfc3 (114681474): LOW QUALITY PROTEIN: replication factor C subunit 3 [K10756]
  Rfc5 (114699654): replication factor C subunit 5 [K10756]
  Xpc (114681334): DNA repair protein complementing XP-C cells isoform X1 [K10838]
  Rad23a (114687089): UV excision repair protein RAD23 homolog A isoform X1 [K10839]
  Rad23b (114695687): UV excision repair protein RAD23 homolog B [K10839]
  Cetn2 (114687209): centrin-2 [K10840]
  Ercc6 (114699354): DNA excision repair protein ERCC-6 [K10841]
  Mnat1 (114683809): CDK-activating kinase assembly factor MAT1 [K10842]
  Ercc3 (114691642): general transcription and DNA repair factor IIH helicase subunit XPB [K10843; EC 5.6.2.4]
  Ercc2 (114709862): general transcription and DNA repair factor IIH helicase subunit XPD [K10844; EC 5.6.2.3]
  Gtf2h5 (114706271): general transcription factor IIH subunit 5 [K10845]
  Ercc5 (114705318): DNA repair protein complementing XP-G cells isoform X1 [K10846]
  Xpa (114702363): DNA repair protein complementing XP-A cells [K10847]
  Ercc4 (114707331): DNA repair endonuclease XPF [K10848; EC 3.1.-.-]
  Ercc1 (114709837): DNA excision repair protein ERCC-1 [K10849]
  Polr2m (114690717): DNA-directed RNA polymerase II subunit GRINL1A [K21987]
  Uvssa (114694051): UV-stimulated scaffold protein A isoform X1 [K23720]
